A KEGG organism pathway
Organism: Aeromonas schubertii (Prokaryotes > Bacteria > other Gammaproteobacteria > Aeromonas)
Genes are placed on KEGG's reference pathway by orthology. The organism may not use every step.
Only part of this genome's gene assignments is listed here.

## Reactions
UDP-N-acetyl-alpha-D-glucosamine => UDP-N-acetyl-3-(1-carboxyvinyl)-D-glucosamine. Phosphoenolpyruvate + UDP-N-acetyl-alpha-D-glucosamine <=> UDP-N-acetyl-3-(1-carboxyvinyl)-D-glucosamine + Orthophosphate (R00660, EC 2.5.1.7). Catalysed by UDP-N-acetylglucosamine 1-carboxyvinyltransferase: murA (WL1483_3107).
UDP-N-acetyl-3-(1-carboxyvinyl)-D-glucosamine => UDP-N-acetylmuramate. UDP-N-acetylmuramate + NAD+ <=> UDP-N-acetyl-3-(1-carboxyvinyl)-D-glucosamine + NADH + H+ (R03191, EC 1.3.1.98). Catalysed by UDP-N-acetylmuramate dehydrogenase: murB (WL1483_309).
UDP-N-acetylmuramate => UDP-N-acetylmuramoyl-L-alanine. ATP + UDP-N-acetylmuramate + L-Alanine <=> ADP + Orthophosphate + UDP-N-acetylmuramoyl-L-alanine (R03193, EC 6.3.2.8). Catalysed by UDP-N-acetylmuramate--alanine ligase: murC (WL1483_1688).
UDP-N-acetylmuramoyl-L-alanine => UDP-N-acetylmuramoyl-L-alanyl-D-glutamate. ATP + UDP-N-acetylmuramoyl-L-alanine + D-Glutamate <=> ADP + Orthophosphate + UDP-N-acetylmuramoyl-L-alanyl-D-glutamate (R02783, EC 6.3.2.9). Catalysed by UDP-N-acetylmuramoylalanine--D-glutamate ligase: murD (WL1483_513).
UDP-N-acetylmuramoyl-L-alanyl-gamma-D-glutamyl-L-lysine + D-Alanyl-D-alanine => UDPMurNAc(oyl-L-Ala-D-gamma-Glu-L-Lys-D-Ala-D-Ala). ATP + UDP-N-acetylmuramoyl-L-alanyl-gamma-D-glutamyl-L-lysine + D-Alanyl-D-alanine <=> ADP + Orthophosphate + UDPMurNAc(oyl-L-Ala-D-gamma-Glu-L-Lys-D-Ala-D-Ala) (R04573, EC 6.3.2.10). Catalysed by UDP-N-acetylmuramoyl-tripeptide--D-alanyl-D-alanine ligase: murF (WL1483_3864).
UDPMurNAc(oyl-L-Ala-D-gamma-Glu-L-Lys-D-Ala-D-Ala) + di-trans,poly-cis-Undecaprenyl phosphate => MurAc(oyl-L-Ala-D-gamma-Glu-L-Lys-D-Ala-D-Ala)-diphospho-undecaprenol. UDPMurNAc(oyl-L-Ala-D-gamma-Glu-L-Lys-D-Ala-D-Ala) + di-trans,poly-cis-Undecaprenyl phosphate <=> UMP + MurAc(oyl-L-Ala-D-gamma-Glu-L-Lys-D-Ala-D-Ala)-diphospho-undecaprenol (R05629, EC 2.7.8.13). Catalysed by phospho-N-acetylmuramoyl-pentapeptide-transferase: mraY (WL1483_4142).
MurAc(oyl-L-Ala-D-gamma-Glu-L-Lys-D-Ala-D-Ala)-diphospho-undecaprenol => Undecaprenyl-diphospho-N-acetylmuramoyl-(N-acetylglucosamine)-L-alanyl-gamma-D-glutamyl-L-lysyl-D-alanyl-D-alanine. MurAc(oyl-L-Ala-D-gamma-Glu-L-Lys-D-Ala-D-Ala)-diphospho-undecaprenol + UDP-N-acetyl-alpha-D-glucosamine <=> Undecaprenyl-diphospho-N-acetylmuramoyl-(N-acetylglucosamine)-L-alanyl-gamma-D-glutamyl-L-lysyl-D-alanyl-D-alanine + UDP (R05662, EC 2.4.1.227). Catalysed by UDP-N-acetylglucosamine--N-acetylmuramyl-(pentapeptide) pyrophosphoryl-undecaprenol N-acetylglucosamine transferase: murG (WL1483_1481).
UDP-N-acetylmuramoyl-L-alanyl-D-glutamate => UDP-N-acetylmuramoyl-L-alanyl-gamma-D-glutamyl-meso-2,6-diaminopimelate. ATP + UDP-N-acetylmuramoyl-L-alanyl-D-glutamate + meso-2,6-Diaminoheptanedioate <=> ADP + Orthophosphate + UDP-N-acetylmuramoyl-L-alanyl-gamma-D-glutamyl-meso-2,6-diaminopimelate (R02788, EC 6.3.2.13). Catalysed by UDP-N-acetylmuramoyl-L-alanyl-D-glutamate--2,6-diaminopimelate ligase: murE (WL1483_3440).
UDP-N-acetylmuramoyl-L-alanyl-gamma-D-glutamyl-meso-2,6-diaminopimelate + D-Alanyl-D-alanine => UDP-N-acetylmuramoyl-L-alanyl-D-glutamyl-6-carboxy-L-lysyl-D-alanyl-D-alanine. ATP + UDP-N-acetylmuramoyl-L-alanyl-gamma-D-glutamyl-meso-2,6-diaminopimelate + D-Alanyl-D-alanine <=> ADP + Orthophosphate + UDP-N-acetylmuramoyl-L-alanyl-D-glutamyl-6-carboxy-L-lysyl-D-alanyl-D-alanine (R04617, EC 6.3.2.10). Catalysed by UDP-N-acetylmuramoyl-tripeptide--D-alanyl-D-alanine ligase: murF.
UDP-N-acetylmuramoyl-L-alanyl-D-glutamyl-6-carboxy-L-lysyl-D-alanyl-D-alanine + di-trans,poly-cis-Undecaprenyl phosphate => Undecaprenyl-diphospho-N-acetylmuramoyl-L-alanyl-D-glutamyl-meso-2,6-diaminopimeloyl-D-alanyl-D-alanine. UDP-N-acetylmuramoyl-L-alanyl-D-glutamyl-6-carboxy-L-lysyl-D-alanyl-D-alanine + di-trans,poly-cis-Undecaprenyl phosphate <=> UMP + Undecaprenyl-diphospho-N-acetylmuramoyl-L-alanyl-D-glutamyl-meso-2,6-diaminopimeloyl-D-alanyl-D-alanine (R05630, EC 2.7.8.13). Catalysed by phospho-N-acetylmuramoyl-pentapeptide-transferase: mraY.
Undecaprenyl-diphospho-N-acetylmuramoyl-L-alanyl-D-glutamyl-meso-2,6-diaminopimeloyl-D-alanyl-D-alanine => Undecaprenyl-diphospho-N-acetylmuramoyl-(N-acetylglucosamine)-L-alanyl-D-glutamyl-meso-2,6-diaminopimeloyl-D-alanyl-D-alanine. Undecaprenyl-diphospho-N-acetylmuramoyl-L-alanyl-D-glutamyl-meso-2,6-diaminopimeloyl-D-alanyl-D-alanine + UDP-N-acetyl-alpha-D-glucosamine <=> Undecaprenyl-diphospho-N-acetylmuramoyl-(N-acetylglucosamine)-L-alanyl-D-glutamyl-meso-2,6-diaminopimeloyl-D-alanyl-D-alanine + UDP (R05032, EC 2.4.1.227). Catalysed by UDP-N-acetylglucosamine--N-acetylmuramyl-(pentapeptide) pyrophosphoryl-undecaprenol N-acetylglucosamine transferase: murG.
UDP-N-acetyl-3-(1-carboxyvinyl)-D-glucosamine => UDP-N-acetylmuramate. UDP-N-acetylmuramate + NADP+ <=> UDP-N-acetyl-3-(1-carboxyvinyl)-D-glucosamine + NADPH + H+ (R03192, EC 1.3.1.98). Catalysed by UDP-N-acetylmuramate dehydrogenase: murB.
D-Alanine <=> D-Alanyl-D-alanine. ATP + 2 D-Alanine <=> ADP + Orthophosphate + D-Alanyl-D-alanine (R01150, EC 6.3.2.4). Catalysed by D-alanine-D-alanine ligase: ddl (WL1483_2881).
trans,trans-Farnesyl diphosphate => di-trans,poly-cis-Undecaprenyl diphosphate. trans,trans-Farnesyl diphosphate + 8 Isopentenyl diphosphate <=> di-trans,poly-cis-Undecaprenyl diphosphate + 8 Diphosphate (R06447, EC 2.5.1.31). Catalysed by undecaprenyl diphosphate synthase: uppS (WL1483_1228).
di-trans,poly-cis-Undecaprenyl diphosphate => di-trans,poly-cis-Undecaprenyl phosphate. di-trans,poly-cis-Undecaprenyl diphosphate + H2O <=> di-trans,poly-cis-Undecaprenyl phosphate + Orthophosphate (R05627, EC 3.6.1.27). Catalysed by undecaprenyl-diphosphatase: uppP (WL1483_1708); undecaprenyl-diphosphatase: WL1483_2242.

## Other genes on the map
ftsI (WL1483_2366): peptidoglycan synthetase FtsI [K03587; EC 3.4.16.4]
ftsW (WL1483_690): cell division protein FtsW [K03588; EC 2.4.99.28]
mtgA (WL1483_3071): monofunctional biosynthetic peptidoglycan transglycosylase [K03814; EC 2.4.99.28]
mrcB (WL1483_2737): peptidase [K05365; EC 2.4.99.28, 3.4.16.4]
mrcA (WL1483_1055): penicillin-sensitive transpeptidase [K05366; EC 2.4.99.28, 3.4.16.4]
pbpC (WL1483_911): penicillin-binding protein 1C [K05367; EC 2.4.99.28]
mrdA (WL1483_1241): penicillin-binding protein 2 [K05515; EC 3.4.16.4]
mrdB (WL1483_135): rod shape-determining protein RodA [K05837; EC 2.4.99.28]
dacA (WL1483_819): penicillin-binding protein [K07258; EC 3.4.16.4]
WL1483_1097: D-alanyl-D-alanine carboxypeptidase [K07259; EC 3.4.16.4, 3.4.21.-]

This pathway is Peptidoglycan biosynthesis - Aeromonas schubertii.
KEGG pathway asr00550
Class: Metabolism > Glycan biosynthesis and metabolism

Peptidoglycan is a macromolecule made of long aminosugar strands cross-linked by short peptides. It forms the cell wall in bacteria surrounding the cytoplasmic membrane. The glycan strands are typically comprised of repeating N-acetylglucosamine (GlcNAc) and N-acetylmuramic acid (MurNAc) disaccharides. Each MurNAc is linked to a peptide of three to five amino acid residues. Disaccharide subunits are first assembled on the cytoplasmic side of the bacterial membrane on a polyisoprenoid anchor (lipid I and II). Polymerization of disaccharide subunits by transglycosylases and cross-linking of glycan strands by transpeptidases occur on the other side of the membrane. Bacterial cell wall biosynthesis inhibitors form a major class of antibiotics.
